One subsystem of EMBL GEMs Sinorhizobium medicae WSM419, a genome-scale metabolic model of Sinorhizobium medicae WSM419: 21 reactions and 19 genes.
The model file names no subsystems; reactions are grouped by the subsystem or pathway that their identifiers have in BiGG, VMH, KEGG or MetaCyc, so a group may be only a fragment of its pathway.

reaction | equation | compartment | EC | gene rule | PMID
Homoserine O trans acetylase | Acetyl-CoA + L-Homoserine ⇌ Coenzyme A + O Acetyl L homoserine | cytosol | 2.3.1.31 | YP_001313151.1 or YP_001326557.1 or YP_001328692.1 | -
O acetylhomoserine  thiol  lyase | Hydrogen sulfide + O Acetyl L homoserine → Acetate + H+ + L-Homocysteine | cytosol | 2.5.1.49 | YP_001312755.1 or YP_001326557.1 | -
Adenosylhomocysteinase | S-Adenosyl-L-homocysteine + H2O ⇌ Adenosine + L-Homocysteine | cytosol | 3.3.1.1 | YP_001328906.1 | -
Homocysteine S-methyltransferase | S-Adenosyl-L-methionine + L-Homocysteine → S-Adenosyl-L-homocysteine + H+ + L-Methionine | cytosol | 2.1.1.10 | YP_001314863.1 | -
S-adenosylhomocysteine nucleosidase | S-Adenosyl-L-homocysteine + H2O → Adenine + S-Ribosyl-L-homocysteine | cytosol | 3.2.2.9 | YP_001329169.1 | -
Cytosine 5 methyltransferase | S-Adenosyl-L-methionine + Cytosine ⇌ S-Adenosyl-L-homocysteine + H+ + 5-Methylcytosine | cytosol | 2.1.1.37 | - | -
Methionine adenosyltransferase | ATP + H2O + L-Methionine → S-Adenosyl-L-methionine + Phosphate + Diphosphate | cytosol | 2.5.1.6 | YP_001325741.1 | -
Methionine g lyase | H2O + L-Methionine → 2-Oxobutanoate + Ammonium + Methanethiol | cytosol | 4.4.1.11 | YP_001327869.1 | -
Methionine oxidation (spontaneous) | Hydrogen peroxide + L-Methionine → H2O + L-Methionine Sulfoxide | cytosol | - | none (spontaneous) | -
L-methionine-S-oxide reductase | L-Methionine Sulfoxide + Reduced thioredoxin → H2O + L-Methionine + Oxidized thioredoxin | cytosol | 1.8.4.14 | YP_001314252.1 or YP_001314253.1 or (YP_001327531.1 and YP_001329073.1) or (YP_001328706.1 and YP_001329073.1) or (YP_001328900.1 and YP_001329073.1) | -
Methionine oxidation 2 (spontaneous) | Hydrogen peroxide + L-Methionine → H2O + L-methionine-R-sulfoxide | cytosol | - | none (spontaneous) | -
L-methionine-R-sulfoxide reductase | L-methionine-R-sulfoxide + Reduced thioredoxin → H2O + L-Methionine + Oxidized thioredoxin | cytosol | 1.8.4.14 | YP_001314253.1 | -
Methionine synthase | 5-Methyltetrahydrofolate + L-Homocysteine → H+ + L-Methionine + 5,6,7,8-Tetrahydrofolate | cytosol | 2.1.1.13 | YP_001327454.1 or YP_001328535.1 | -
METS | 5-Methyltetrahydrofolate + L-Homocysteine → L-Methionine + 5,6,7,8-Tetrahydrofolate | cytosol | 2.1.1.13 | YP_001328535.1 | -
Metb1 | L-Cysteine + O Acetyl L homoserine → Acetate + L-Cystathionine + H+ | cytosol | 2.5.1.48 | YP_001312755.1 or YP_001328086.1 | -
Cystathionine g lyase | L-Cystathionine + H2O → 2-Oxobutanoate + L-Cysteine + Ammonium | cytosol | 4.4.1.1 | YP_001312755.1 | -
O-succinylhomoserine lyase (L-cysteine) | L-Cysteine + O-Succinyl-L-homoserine → L-Cystathionine + H+ + Succinate | cytosol | 2.5.1.48 | YP_001312755.1 or YP_001326557.1 or YP_001328086.1 | -
Cystathionine b-lyase | L-Cystathionine + H2O → L-Homocysteine + Ammonium + Pyruvate | cytosol | 4.4.1.8 | YP_001312755.1 or YP_001326557.1 or YP_001326795.1 | -
Homoserine O-succinyltransferase | L-Homoserine + Succinyl-CoA → Coenzyme A + O-Succinyl-L-homoserine | cytosol | 2.3.1.46 | YP_001328692.1 | -
O-succinylhomoserine lyase (H2S) | Hydrogen sulfide + O-Succinyl-L-homoserine → H+ + L-Homocysteine + Succinate | cytosol | 2.5.1.48 | YP_001312755.1 or YP_001326557.1 or YP_001328086.1 | -
O succinylhomoserine lyase  elimination   reversible | H2O + O-Succinyl-L-homoserine → 2-Oxobutanoate + H+ + Ammonium + Succinate | cytosol | 4.2.99.9 | YP_001312755.1 or YP_001328086.1 | -

Subsystem: Methionine Metabolism